Heme O biosynthesis in Kushneria avicenniae

Class: Porphyrin-containing compound metabolism. Proteins placed by automatic annotation (unreviewed entries).

Sub-pathway: heme O from protoheme
Step 1 of 1: heme o synthase (EC 2.5.1.141). Genes: cyoE (SAMN05421848_0675, A0A1I1HLS0)
  heme b + (2E,6E)-farnesyl diphosphate + H2O = Fe(II)-heme o + diphosphate [RHEA:28070]
